UMP biosynthesis via salvage pathway in Lacticaseibacillus saniviri JCM 17471 = DSM 24301

Class: Pyrimidine metabolism. Proteins placed by automatic annotation (unreviewed entries).

Sub-pathway: UMP from uracil
Step 1 of 1: uracil phosphoribosyltransferase (EC 2.4.2.9). Genes: upp (IV56_GL000106, A0A0R2N3N1)
  UMP + diphosphate = 5-phospho-alpha-D-ribose 1-diphosphate + uracil [RHEA:13017]

Sub-pathway: UMP from uridine
Step 1 of 1: uridine/cytidine kinase (EC 2.7.1.48). Genes: udk (IV56_GL000820, A0A0R2MY49)
  uridine + ATP = UMP + ADP + H(+) [RHEA:16825]
  cytidine + ATP = CMP + ADP + H(+) [RHEA:24674]
